Organism: Brachypodium distachyon
Source: MapMan bin assignment (PLAZA 5.0)

Genes assigned to this bin (1):
- LOC100827044 (protein N-terminal asparagine amidohydrolase)

MapMan bin: Protein homeostasis > ubiquitin-proteasome system > N-degron pathways > Arg/N-degron pathway > N-terminal modification > Nt-asparagine amidase (NTAN)
Identifier: 19.2.1.2.1.4
Parent bin: Protein homeostasis > ubiquitin-proteasome system > N-degron pathways > Arg/N-degron pathway > N-terminal modification
